Urea degradation in Caenimonas sedimenti

Class: Nitrogen metabolism. Proteins placed by automatic annotation (unreviewed entries).

Sub-pathway: CO(2) and NH(3) from urea (urease route)
Step 1 of 1: urease (EC 3.5.1.5). Genes: ureA (FN976_07100, A0A562ZV31), ureB (FN976_07105, A0A562ZV50), ureC (FN976_07110, A0A562ZVR5)
  urea + 2 H2O + H(+) = hydrogencarbonate + 2 NH4(+) [RHEA:20557]
